# Roseibium aggregatum RMAR6-6

Carbohydrate-active enzymes of this genome, by CAZy family (locus or protein name [GenBank protein]).
Taxonomy ID: 187304
Lineage: cellular organisms; Bacteria; Pseudomonadati; Pseudomonadota; Alphaproteobacteria; Hyphomicrobiales; Stappiaceae; Roseibium
Glycoside Hydrolases (GH) in 34 proteins; GlycosylTransferases (GT) in 61 proteins; Polysaccharide Lyases (PL) in 1 proteins; Carbohydrate Esterases (CE) in 3 proteins; Carbohydrate-Binding Modules (CBM) in 6 proteins

GH1
  B0E33_21375 [AQQ05805.1]
GH2
  B0E33_04455 [AQQ02937.1]
  B0E33_15445 [AQQ04790.1]
GH3
  B0E33_27005 [AQQ06775.1]
GH5
  B0E33_04420 [AQQ02930.1]
GH8
  B0E33_18255 [AQQ05276.1]
GH13
  B0E33_07325 [AQQ03429.1]
GH16
  B0E33_18475 [AQQ05317.1]
GH20
  B0E33_27315 [AQQ06828.1]
GH23
  B0E33_10170 [AQQ03908.1]
  B0E33_02650 [AQQ02633.1]
  B0E33_21120 [AQQ07573.1]
  B0E33_24260 [AQQ06308.1]
  B0E33_23875 [AQQ06242.1]
GH25
  B0E33_14225 [AQQ07400.1]
  B0E33_24965 [AQQ06431.1]
GH31
  B0E33_15425 [AQQ04788.1]
GH36
  B0E33_17035 [AQQ05058.1]
GH42
  B0E33_17010 [AQQ05054.1]
GH43+CBM91
  B0E33_11130 [AQQ04071.1]
GH51
  B0E33_29655 [AQQ07960.1]
GH63
  B0E33_17205 [AQQ05091.1]
GH102
  B0E33_11950 [AQQ07330.1]
GH103
  B0E33_02010 [AQQ02522.1]
  B0E33_00155 [AQQ02199.1]
  B0E33_16010 [AQQ07453.1]
  B0E33_09240 [AQQ07265.1]
  B0E33_22270 [AQQ05960.1]
GH114
  B0E33_26325 [AQQ06662.1]
GH186
  B0E33_29925 [AQQ08008.1]
  B0E33_21585 [AQQ07587.1]
GH188
  B0E33_02080 [AQQ02534.1]
GHnc
  B0E33_05680 [AQQ03148.1]
  B0E33_25875 [AQQ06584.1]
GT1
  B0E33_03210 [AQQ02730.1]
  B0E33_02880 [AQQ02675.1]
  B0E33_02895 [AQQ02678.1]
GT2
  B0E33_06105 [AQQ03225.1]
  B0E33_08300 [AQQ03591.1]
  B0E33_04505 [AQQ02946.1]
  B0E33_04440 [AQQ02934.1]
  B0E33_07330 [AQQ03430.1]
  B0E33_10770 [AQQ04009.1]
  B0E33_27445 [AQQ06851.1]
  B0E33_06735 [AQQ07198.1]
  B0E33_21575 [AQQ05839.1]
  B0E33_22120 [AQQ05931.1]
  B0E33_08720 [AQQ07249.1]
  B0E33_20720 [AQQ05689.1]
  B0E33_18265 [AQQ07502.1]
  B0E33_28710 [AQQ07800.1]
  B0E33_18425 [AQQ05307.1]
  B0E33_24480 [AQQ06347.1]
  B0E33_14865 [AQQ04696.1]
GT2+GT2
  B0E33_01640 [AQQ02455.1]
GT2+GT4
  B0E33_18465 [AQQ05315.1]
GT4
  B0E33_04490 [AQQ02943.1]
  B0E33_04415 [AQQ02929.1]
  B0E33_01250 [AQQ02383.1]
  B0E33_03120 [AQQ02716.1]
  B0E33_04280 (fragment) [AQQ02907.1]
  B0E33_02885 [AQQ02676.1]
  B0E33_02890 [AQQ02677.1]
  B0E33_18450 [AQQ05312.1]
  B0E33_18400 [AQQ05303.1]
  B0E33_28660 [AQQ08075.1]
  B0E33_21980 [AQQ05907.1]
  B0E33_28750 [AQQ07808.1]
  B0E33_20740 [AQQ05693.1]
  B0E33_29285 [AQQ07900.1]
  B0E33_10775 [AQQ07302.1]
  B0E33_28670 [AQQ07792.1]
  B0E33_28705 [AQQ07799.1]
  B0E33_18435 [AQQ05309.1]
  B0E33_13560 [AQQ07374.1]
GT8
  B0E33_24885 [AQQ06420.1]
GT17
  B0E33_23260 [AQQ06132.1]
GT19
  B0E33_25710 [AQQ06556.1]
GT26
  B0E33_04405 [AQQ02927.1]
GT28
  B0E33_13695 [AQQ04501.1]
  B0E33_21220 [AQQ05780.1]
GT30
  B0E33_06450 [AQQ03278.1]
GT41
  B0E33_17800 [AQQ05196.1]
GT51
  B0E33_01990 [AQQ02518.1]
  B0E33_12985 [AQQ04385.1]
  B0E33_12000 [AQQ04216.1]
  B0E33_07575 [AQQ07213.1]
  B0E33_23855 [AQQ06239.1]
  B0E33_25340 [AQQ06494.1]
GT83
  B0E33_02740 [AQQ02649.1]
GT107
  B0E33_04265 [AQQ02904.1]
  B0E33_27995 [AQQ06949.1]
GT119
  B0E33_21215 [AQQ05779.1]
GTnc
  B0E33_13685 [AQQ07382.1]
PL1
  B0E33_28690 [AQQ07796.1]
CE4
  B0E33_06995 [AQQ03371.1]
CE9
  B0E33_27230 [AQQ06813.1]
CE11
  B0E33_21255 [AQQ05786.1]
CBM50
  B0E33_00855 [AQQ02317.1]
  B0E33_22915 [AQQ06072.1]
  B0E33_22570 [AQQ06012.1]
  B0E33_26955 [AQQ06768.1]
CBMnc
  B0E33_03130 [AQQ02718.1]